# Bacterial chemotaxis - Sinorhizobium medicae
KEGG pathway smd02030
Organism: Sinorhizobium medicae (Prokaryotes > Bacteria > Alphaproteobacteria > Sinorhizobium)
Projected from a reference pathway through KEGG orthologs, so not all of it need apply to this organism.
Class: Cellular Processes > Cell motility

## Interactions and regulation (reference wiring, genes placed by orthology)
Key: -> activation, -| inhibition, => induced expression, =| repressed expression, --- binding, -+- dissociation, ..> indirect effect, -/- lost interaction, ... state change.
Smed_0235 [cheA]/Smed_5118 [cheA] -> Smed_2607 [cheY]/Smed_0234 [cheY]/Smed_0239 [cheY]; Smed_5775 [cheB] group (Smed_5775 [cheB], Smed_5119 [cheB], Smed_0238 [cheB], Smed_5776 [cheBR], Smed_4278 [cheBR], Smed_6341 [cheBR]) (phosphorylation)
Smed_5775 [cheB] group -> Smed_1613 [mcp] group (Smed_1613 [mcp], Smed_0051 [mcp], Smed_0082 [mcp], Smed_0232 [mcp], Smed_0305 [mcp], Smed_0489 [mcp], Smed_2893 [mcp], Smed_2051 [mcp], Smed_5117 [mcp]) (demethylation, inhibition)
Smed_1613 [mcp] group -> the complex of Smed_2050 [cheW] group (Smed_2050 [cheW], Smed_5116 [cheW], Smed_2892 [cheW], Smed_0236 [cheW]) + Smed_0235 [cheA]/Smed_5118 [cheA]
Smed_2607 [cheY]/Smed_0234 [cheY]/Smed_0239 [cheY] ..> the complex of Smed_0248 [fliN] + Smed_0249 [fliM] + Smed_0247 [fliG]
the complex of Smed_0248 [fliN] + Smed_0249 [fliM] + Smed_0247 [fliG] ..> the complex of Smed_0250 [motA] + Smed_2663 [motB]/Smed_0271 [motB]
Smed_0240 [cheD] -> Smed_1613 [mcp] group
Smed_0237 [cheR] group (Smed_0237 [cheR], Smed_5115 [cheR], Smed_5776 [cheBR], Smed_4278 [cheBR], Smed_6341 [cheBR]) -> Smed_1613 [mcp] group (methylation, inhibition)
Smed_0233 [cheX] -| Smed_2607 [cheY]/Smed_0234 [cheY]/Smed_0239 [cheY] (dephosphorylation)
Smed_0248 [fliN] -| Smed_2607 [cheY]/Smed_0234 [cheY]/Smed_0239 [cheY] (dephosphorylation)
D-Ribose -> Smed_4769 [rbsB] group (Smed_4769 [rbsB], Smed_4261 [rbsB], Smed_3603 [rbsB], Smed_3227 [rbsB], Smed_0343 [rbsB], Smed_3126 [rbsB], Smed_2475 [rbsB], Smed_5265 [rbsB], Smed_4318 [rbsB], Smed_3042 [rbsB], Smed_4112 [rbsB], Smed_5320 [rbsB], Smed_4930 [rbsB], Smed_5744 [rbsB], Smed_2444 [rbsB], Smed_0916 [rbsB])
Dipeptide -> Smed_0329 [dppA]

## Genes
Smed_1613: methyl-accepting chemotaxis sensory transducer [K03406]
Smed_0051: methyl-accepting chemotaxis sensory transducer [K03406]
Smed_0082: methyl-accepting chemotaxis sensory transducer [K03406]
Smed_0232: methyl-accepting chemotaxis sensory transducer [K03406]
Smed_0305: methyl-accepting chemotaxis sensory transducer [K03406]
Smed_0489: methyl-accepting chemotaxis sensory transducer [K03406]
Smed_2893: methyl-accepting chemotaxis sensory transducer [K03406]
Smed_2051: methyl-accepting chemotaxis sensory transducer [K03406]
Smed_5117: methyl-accepting chemotaxis sensory transducer [K03406]
Smed_4769: periplasmic binding protein/LacI transcriptional regulator [K10439]
Smed_4261: putative sugar uptake ABC transporter periplasmic solute-binding protein precursor [K10439]
Smed_3603: putative ABC transporter periplasmic sugar-binding protein [K10439]
Smed_3227: periplasmic binding protein/LacI transcriptional regulator [K10439]
Smed_0343: periplasmic binding protein/LacI transcriptional regulator [K10439]
Smed_3126: Monosaccharide-transporting ATPase [K10439]
Smed_2475: Monosaccharide-transporting ATPase [K10439]
Smed_5265: putative ABC transporter, periplasmic solute-binding protein [K10439]
Smed_4318: periplasmic binding protein/LacI transcriptional regulator [K10439]
Smed_3042: ABC-type sugar transport system periplasmic component-like protein [K10439]
Smed_4112: putative sugar ABC transporter periplasmic sugar-binding protein ABC transporter [K10439]
Smed_5320: putative ABC transporter [K10439]
Smed_4930: putative sugar uptake ABC transporter periplasmic solute-binding protein precursor [K10439]
Smed_5744: putative ABC transporter, periplasmic solute-binding protein [K10439]
Smed_2444: putative periplasmic binding protein [K10439]
Smed_0916: putative periplasmic binding ABC transporter protein [K10439]
Smed_0329: extracellular solute-binding protein family 5 [K12368]
Smed_0235: CheA signal transduction histidine kinase [K03407; EC 2.7.13.3]
Smed_5118: CheA signal transduction histidine kinase [K03407; EC 2.7.13.3]
Smed_2050: putative CheW protein [K03408]
Smed_5116: putative CheW protein [K03408]
Smed_2892: putative CheW protein [K03408]
Smed_0236: putative CheW protein [K03408]
Smed_2607: response regulator receiver protein [K03413]
Smed_0234: response regulator receiver protein [K03413]
Smed_0239: response regulator receiver protein [K03413]
Smed_0233: putative chemotaxis protein CheX [K03409]
Smed_5775: CheB methylesterase [K03412; EC 3.1.1.61, 3.5.1.44]
Smed_5119: response regulator receiver modulated CheB methylesterase [K03412; EC 3.1.1.61, 3.5.1.44]
Smed_0238: response regulator receiver modulated CheB methylesterase [K03412; EC 3.1.1.61, 3.5.1.44]
Smed_5776: putative PAS/PAC sensor protein [K13924; EC 2.1.1.80, 3.1.1.61]
Smed_4278: putative PAS/PAC sensor protein [K13924; EC 2.1.1.80, 3.1.1.61]
Smed_6341: putative PAS/PAC sensor protein [K13924; EC 2.1.1.80, 3.1.1.61]
Smed_0240: CheD [K03411; EC 3.5.1.44]
Smed_0237: Protein-glutamate O-methyltransferase [K00575; EC 2.1.1.80]
Smed_5115: Protein-glutamate O-methyltransferase [K00575; EC 2.1.1.80]
Smed_0247: flagellar motor switch protein FliG [K02410]
Smed_0249: surface presentation of antigens (SPOA) protein [K02416]
Smed_0248: flagellar motor switch protein FliN [K02417]
Smed_0250: MotA/TolQ/ExbB proton channel [K02556]
Smed_2663: OmpA/MotB domain protein [K02557]
Smed_0271: OmpA/MotB domain protein [K02557]
